Dimethylallyl diphosphate biosynthesis in Nicoletella semolina

Class: Isoprenoid biosynthesis. Proteins placed by automatic annotation (unreviewed entries).

Sub-pathway: dimethylallyl diphosphate from (2E)-4-hydroxy-3-methylbutenyl diphosphate
Step 1 of 1: 4-hydroxy-3-methylbut-2-enyl diphosphate reductase (EC 1.17.7.4). Genes: ispH (EV693_102158, A0A4R2NBP4)
  isopentenyl diphosphate + 2 oxidized [2Fe-2S]-[ferredoxin] + H2O = (2E)-4-hydroxy-3-methylbut-2-enyl diphosphate + 2 reduced [2Fe-2S]-[ferredoxin] + 2 H(+) [RHEA:24488]
  dimethylallyl diphosphate + 2 oxidized [2Fe-2S]-[ferredoxin] + H2O = (2E)-4-hydroxy-3-methylbut-2-enyl diphosphate + 2 reduced [2Fe-2S]-[ferredoxin] + 2 H(+) [RHEA:24825]
